Organism: Smittium megazygosporum. Proteins placed by automatic annotation (unreviewed entries).

Sub-pathway: myo-inositol from D-glucose 6-phosphate
Step 1 of 2: inositol-3-phosphate synthase (EC 5.5.1.4). Genes: BB560_001881 (A0A2T9ZGD4)
  D-glucose 6-phosphate = 1D-myo-inositol 3-phosphate [RHEA:10716]

Pathway: myo-inositol biosynthesis (polyol metabolism) in Smittium megazygosporum.
